Organism: Marinomonas communis. Proteins placed by automatic annotation (unreviewed entries).

Sub-pathway: 3,4-dihydroxybenzoate from 3-dehydroquinate
Step 2 of 2: 3-dehydroshikimate dehydratase (EC 4.2.1.118). Genes: C8D85_0799 (A0A4R6X8J4)
  3-dehydroshikimate = 3,4-dihydroxybenzoate + H2O [RHEA:24848]

Pathway: 3,4-dihydroxybenzoate biosynthesis (aromatic compound metabolism) in Marinomonas communis.
